23S rRNA modification in Nitrobacter hamburgensis X14

Genome GCF_000013885.1 (Alphaproteobacteria); 5 of 12 orthologous groups present.

- RlmE, 23S rRNA U2552 (ribose-2'-O)-methylase RlmE/FtsJ (COG0293; EC 2.1.1.166): NHAM_RS13035 (WP_011510998.1, 228 aa)
- RlmH, 23S rRNA pseudoU1915 N3-methylase RlmH (COG1576; EC 2.1.1.177): NHAM_RS02720 (WP_011509117.1, 160 aa)
- RlmJ, 23S rRNA A2030 N6-methylase RlmJ (COG2961; EC 2.1.1.266): NHAM_RS16150 (WP_011511542.1, 285 aa)
- RlmN, 23S rRNA A2503 and tRNA A37 adenine C2-methylase RlmN (COG0820; EC 2.1.1.192): NHAM_RS18600 (WP_011511995.1, 397 aa)
- RluA, 23S rRNA- or tRNA-specific pseudouridine synthase RluA (COG0564; EC 5.4.99.28;EC 5.4.99.29): NHAM_RS02095 (WP_011508996.1, 292 aa), NHAM_RS08060 (WP_011510082.1, 411 aa), NHAM_RS14660 (WP_041358196.1, 357 aa)
Not found in this genome: RlmF (COG3129), RlmK (COG1092), RlmL (COG0116), RlmM (COG2933), RlhA (COG0826), MrnC (COG1939), YhaM (COG3481)
